1-deoxy-D-xylulose 5-phosphate biosynthesis in Modestobacter roseus

Class: Metabolic intermediate biosynthesis. Proteins placed by automatic annotation (unreviewed entries).

Sub-pathway: 1-deoxy-D-xylulose 5-phosphate from D-glyceraldehyde 3-phosphate and pyruvate
Step 1 of 1: 1-deoxy-D-xylulose-5-phosphate synthase (EC 2.2.1.7). Genes: dxs (JD78_01992, A0A562IR00)
  D-glyceraldehyde 3-phosphate + pyruvate + H(+) = 1-deoxy-D-xylulose 5-phosphate + CO2 [RHEA:12605]
